Arginine and proline metabolism in Azospirillum brasilense Sp245
Subsystem of Path2Models BMID000000142399, a genome-scale metabolic model of Azospirillum brasilense Sp245. It holds 52 reactions and 52 genes.
The model assigns no subsystems; reactions are grouped by the KEGG pathway of their KEGG reaction, so a group may be only a fragment of its pathway. Arrows are two-way because the pipeline did not curate directions.

reaction | equation | compartment | EC | gene rule | PMID
MNXR32767_i: L-Glutamate:ammonia ligase (ADP-forming) | H(+) + L-glutamine zwitterion + ADP + phosphate <-> NH4(+) + ATP + L-glutamate | intracellular | 6.3.1.2 | AZOBR_100228 or AZOBR_130018 | -
MNXR32818_i: L-glutamate:NAD+ oxidoreductase (deaminating) | H2O + NAD(+) + L-glutamate <-> H(+) + NADH(2-) + NH4(+) + 2-oxoglutarate | intracellular | 1.4.1.2, 1.4.1.3, 1.4.1.4 | AZOBR_10032 or AZOBR_p210091 or AZOBR_180265 | -
MNXR33333_i: L-Glutamate:NADP+ oxidoreductase (deaminating) | H2O + NADP(+) + L-glutamate <-> H(+) + NH4(+) + 2-oxoglutarate + NADPH | intracellular | 1.4.1.13, 1.4.1.2, 1.4.1.3, 1.4.1.4 | AZOBR_p210091 or AZOBR_10032 or AZOBR_180265 | -
MNXR30610_i: N2-Acetyl-L-ornithine:2-oxoglutarate aminotransferase | 2-oxoglutarate + N(2)-acetyl-L-ornithine zwitterion <-> 2-acetamido-5-oxopentanoate + L-glutamate | intracellular | 2.6.1.11 | AZOBR_p1110080 | -
MNXR571_i: N-acetyl-L-glutamate-5-semialdehyde:NADP+ 5-oxidoreductase (phosphrylating) | H(+) + N-acetyl-L-gamma-glutamyl phosphate(3-) + NADPH <-> 2-acetamido-5-oxopentanoate + NADP(+) + phosphate | intracellular | 1.2.1.38 | AZOBR_100380 | -
MNXR32829_i: (S)-1-pyrroline-5-carboxylate:NADP+ oxidoreductase | 2 H2O + (S)-1-pyrroline-5-carboxylate + NADP(+) <-> H(+) + NADPH + L-glutamate | intracellular | 1.5.1.12 | AZOBR_p230016 | -
MNXR32068_i: (S)-1-pyrroline-5-carboxylate:NAD+ oxidoreductase | 2 H2O + (S)-1-pyrroline-5-carboxylate + NAD(+) <-> H(+) + NADH(2-) + L-glutamate | intracellular | 1.5.1.-, 1.5.1.12 | AZOBR_p230016 | -
MNXR30582_i: acetyl-CoA:L-glutamate N-acetyltransferase | H(+) + CoA + N-acetyl-L-glutamate(2-) <-> acetyl-CoA(4-) + L-glutamate | intracellular | 2.1.4.1, 2.3.1.1 | AZOBR_150127 or AZOBR_40038 | -
MNXR33559_i: N2-Acetyl-L-ornithine:L-glutamate N-acetyltransferase | L-ornithinium(1+) + N-acetyl-L-glutamate(2-) <-> N(2)-acetyl-L-ornithine zwitterion + L-glutamate | intracellular | 2.3.1.35 | AZOBR_40038 or AZOBR_p210181 or AZOBR_p430040 or AZOBR_p440118 | -
MNXR437_i: N2-Acetyl-L-ornithine amidohydrolase | H2O + N(2)-acetyl-L-ornithine zwitterion <-> L-ornithinium(1+) + acetate | intracellular | 3.5.1.14, 3.5.1.16 | AZOBR_p210181 or AZOBR_p430040 or AZOBR_p440118 or AZOBR_40038 | -
MNXR3940_i: Carbamoyl-phosphate:L-ornithine carbamoyltransferase | H(+) + L-citrulline zwitterion + phosphate <-> L-ornithinium(1+) + carbamoyl phosphate(2-) | intracellular | 2.1.3.3 | AZOBR_190008 | -
MNXR780_i: L-Arginine amidinohydrolase | H2O + L-argininium(1+) <-> L-ornithinium(1+) + urea | intracellular | 3.5.3.1 | AZOBR_p1120037 | -
MNXR32762_i: L-Ornithine:2-oxo-acid aminotransferase | L-ornithinium(1+) + 2-oxoglutarate <-> L-glutamic 5-semialdehyde zwitterion + L-glutamate | intracellular | 2.6.1.13 | AZOBR_p1120038 | -
MNXR32297_i: L-Glutamate 5-semialdehyde:NAD+ oxidoreductase | H2O + L-glutamic 5-semialdehyde zwitterion + NAD(+) <-> 2 H(+) + NADH(2-) + L-glutamate | intracellular | 1.5.1.12 | AZOBR_p230016 | -
MNXR59766_i: L-erythro-4-hydroxyglutamate:2-oxoglutarate aminotransferase | 2-oxoglutarate + 4-hydroxy-L-glutamate(1-) <-> L-glutamate + D-4-hydroxy-2-oxoglutarate | intracellular | 2.6.1.1, 2.6.1.23 | AZOBR_180265 or AZOBR_p110017 | -
MNXR59767_i: D-Aspartate:2-oxoglutarate aminotransferase | 4-hydroxy-L-glutamate(1-) + oxaloacetate <-> D-4-hydroxy-2-oxoglutarate + D-aspartate(1-) | intracellular | 2.6.1.21 | AZOBR_p110017 or AZOBR_180265 | -
MNXR56317_i: D-4-Hydroxy-2-oxoglutarate glyoxylate-lyase | pyruvate + glyoxylate <-> D-4-hydroxy-2-oxoglutarate | intracellular | 4.1.1.3, 4.1.2.14, 4.1.3.16 | AZOBR_p410049 | -
MNXR32778_i: ATP:L-glutamate 5-phosphotransferase | ATP + L-glutamate <-> L-gamma-glutamyl phosphate(2-) + ADP | intracellular | 2.7.2.11 | AZOBR_40323 | -
MNXR2454_i: L-glutamate-5-semialdehyde:NADP+ 5-oxidoreductase (phosphorylating) | H(+) + L-gamma-glutamyl phosphate(2-) + NADPH <-> L-glutamic 5-semialdehyde zwitterion + NADP(+) + phosphate | intracellular | 1.2.1.41 | AZOBR_40319 | -
MNXR55820_i: L-Proline:NADP+ 5-oxidoreductase | 2 H(+) + (S)-1-pyrroline-5-carboxylate + NADPH <-> L-proline + NADP(+) | intracellular | 1.5.1.2 | AZOBR_100037 or AZOBR_p230015 or AZOBR_p230016 | -
MNXR3012_i: trans-4-Hydroxy-L-proline:NADP+ 5-oxidoreductase | H(+) + H(+) + NADPH + 1-pyrroline-3-hydroxy-5-carboxylate <-> NADP(+) + trans-4-hydroxy-L-proline zwitterion | intracellular | 1.5.1.12, 1.5.1.2 | AZOBR_100037 or AZOBR_p230015 | -
MNXR3011_i: trans-4-Hydroxy-L-proline:NAD+ 5-oxidoreductase | H(+) + H(+) + NADH(2-) + 1-pyrroline-3-hydroxy-5-carboxylate <-> NAD(+) + trans-4-hydroxy-L-proline zwitterion | intracellular | 1.5.1.12, 1.5.1.2 | AZOBR_100037 or AZOBR_p230015 | -
MNXR59472_i: trans-4-Hydroxy-L-proline:(acceptor) oxidoreductase | H(+) + FADH2 + 1-pyrroline-3-hydroxy-5-carboxylate <-> trans-4-hydroxy-L-proline zwitterion + FAD | intracellular | 1.5.-.-, 1.5.1.12, 1.5.99.8 | AZOBR_100037 or AZOBR_p230015 | -
MNXR4062_i: L-Proline:NAD+ 5-oxidoreductase | H(+) + H(+) + NADH(2-) + (S)-1-pyrroline-5-carboxylate <-> L-proline + NAD(+) | intracellular | 1.5.1.2, 1.5.99.8 | AZOBR_100037 or AZOBR_p230015 or AZOBR_p230016 | -
MNXR26532_i: L-1-Pyrroline-3-hydroxy-5-carboxylate:NAD+ oxidoreductase | 2 H2O + NAD(+) + 1-pyrroline-3-hydroxy-5-carboxylate <-> H(+) + NADH(2-) + 4-hydroxy-L-glutamate(1-) | intracellular | 1.5.1.-, 1.5.1.12 | AZOBR_p230016 | -
MNXR26535_i: L-1-Pyrroline-3-hydroxy-5-carboxylate:NADP+ oxidoreductase | 2 H2O + NADP(+) + 1-pyrroline-3-hydroxy-5-carboxylate <-> H(+) + 4-hydroxy-L-glutamate(1-) + NADPH | intracellular | 1.5.1.12 | AZOBR_p230016 | -
MNXR54919_i: L-erythro-4-Hydroxyglutamate:NAD+ oxidoreductase | H2O + L-4-hydroxyglutamate semialdehyde + NAD(+) <-> 2 H(+) + NADH(2-) + 4-hydroxy-L-glutamate(1-) | intracellular | 1.5.1.12, 1.5.99.8 | AZOBR_p230016 | -
MNXR56693_i: L-proline:(acceptor) oxidoreductase | H(+) + AH2 + (S)-1-pyrroline-5-carboxylate <-> L-proline + an oxidized electron acceptor | intracellular | 1.5.99.8 | AZOBR_p230016 or AZOBR_100037 or AZOBR_p230015 | -
MNXR59113_i: R00135 | H2O + a peptide <-> L-proline + a peptide | intracellular | 3.4.11.5 | AZOBR_10194 | -
MNXR3985_i: L-ornithine ammonia-lyase (cyclizing; L-proline-forming) | L-ornithinium(1+) <-> L-proline + NH4(+) | intracellular | 4.3.1.12 | AZOBR_40096 or AZOBR_p170145 | -
MNXR5297_i: Urea amidohydrolase | 2 H(+) + urea + H2O <-> CO(2) + 2 NH4(+) | intracellular | 3.5.1.5 | AZOBR_110031 or AZOBR_110032 or AZOBR_110033 | -
MNXR1064_i: ATP:carbamate phosphotransferase | 2 H(+) + carbamoyl phosphate(2-) + ADP <-> CO(2) + NH4(+) + ATP | intracellular | 2.7.2.2 | AZOBR_190007 | -
MNXR484_i: S-adenosyl-L-methionine carboxy-lyase [(5-deoxy-5-adenosyl)(3-aminopropyl)methylsulfonium-forming] | H(+) + S-adenosyl-L-methionine <-> CO(2) + S-adenosylmethioninaminium | intracellular | 4.1.1.50 | AZOBR_10446 | -
MNXR4892_i: S-adenosylmethioninamine:putrescine 3-aminopropyltransferase | H(+) + spermidine(3+) + 5'-S-methyl-5'-thioadenosine <-> putrescine + S-adenosylmethioninaminium | intracellular | 2.5.1.16 | AZOBR_10447 | -
MNXR4895_i: S-adenosylmethioninamine:spermidine 3-aminopropyltransferase | H(+) + 5'-S-methyl-5'-thioadenosine + spermine(4+) <-> spermidine(3+) + S-adenosylmethioninaminium | intracellular | 2.5.1.16, 2.5.1.22 | AZOBR_10447 | -
MNXR558_i: Agmatine amidinohydrolase | H2O + agmatinium(2+) <-> urea + putrescine | intracellular | 3.5.3.11 | AZOBR_p430041 or AZOBR_p440056 | -
MNXR6619_i: N-Carbamoylputrescine amidohydrolase | 2 H(+) + N-carbamoylputrescinium(1+) + H2O <-> putrescine + CO(2) + NH4(+) | intracellular | 3.5.1.53 | AZOBR_110057 | -
MNXR3986_i: L-ornithine carboxy-lyase (putrescine-forming) | H(+) + L-ornithinium(1+) <-> putrescine + CO(2) | intracellular | 4.1.1.17 | AZOBR_10013 or AZOBR_140284 or AZOBR_p330003 | -
MNXR6370_i: Carbon-dioxide:ammonia ligase (ADP-forming,carbamate-phosphorylating) | 3 H(+) + carbamoyl phosphate(2-) + 2 ADP + phosphate <-> CO(2) + NH4(+) + H2O + 2 ATP | intracellular | 6.3.4.16 | AZOBR_190007 | -
MNXR55041_i: 4-Guanidinobutanamide amidohydrolase | H2O + 4-guanidiniumylbutanamide(1+) <-> 4-guanidinobutanoic acid zwitterion + NH4(+) | intracellular | 3.5.1.4 | AZOBR_190025 or AZOBR_p210123 or AZOBR_p310148 | -
MNXR6639_i: Agmatine iminohydrolase | H2O + agmatinium(2+) <-> N-carbamoylputrescinium(1+) + NH4(+) | intracellular | 3.5.3.12 | AZOBR_130012 | -
MNXR2613_i: R07415 | gamma-L-glutamylputrescinium(1+) + H2O + dioxygen <-> gamma-glutamyl-gamma-aminobutyraldehyde + NH4(+) + hydrogen peroxide | intracellular | 1.4.3.- | AZOBR_130019 | -
MNXR777_i: L-Arginine iminohydrolase | H2O + L-argininium(1+) <-> NH4(+) + L-citrulline zwitterion | intracellular | 3.5.3.15, 3.5.3.6 | AZOBR_190009 | -
MNXR783_i: L-Citrulline:L-aspartate ligase (AMP-forming) | H(+) + diphosphate(3-) + AMP + (N(omega)-L-arginino)succinate(1-) <-> L-citrulline zwitterion + ATP + L-aspartate(1-) | intracellular | 6.3.4.5 | AZOBR_10163 | -
MNXR8886_i: N-acetyl-L-citrulline amidohydrolase | H2O + N-acetyl-L-citrullinate <-> L-citrulline zwitterion + acetate | intracellular | 3.5.1.16, 3.5.1.- | AZOBR_p210181 or AZOBR_p430040 or AZOBR_p440118 | -
MNXR7577_i: L-Arginine,NADPH:oxygen oxidoreductase (nitric-oxide-forming) | 4 H2O + 2 L-citrulline zwitterion + 2 nitric oxide + 3 NADP(+) <-> H(+) + 4 dioxygen + 3 NADPH + 2 L-argininium(1+) | intracellular | 1.14.13.165, 1.14.13.39 | AZOBR_190009 | -
MNXR782_i: 2-(Nomega-L-arginino)succinate arginine-lyase (fumarate-forming) | L-argininium(1+) + fumarate(2-) <-> (N(omega)-L-arginino)succinate(1-) | intracellular | 4.3.2.1 | AZOBR_p140086 | -
MNXR8796_i: L-arginine:pyruvate aminotransferase | pyruvate + L-argininium(1+) <-> 5-guanidino-2-oxopentanoate + L-alanine zwitterion | intracellular | 2.6.1.84 | AZOBR_p250001 | -
MNXR32746_i: L-Glutamine amidohydrolase | H2O + L-glutamine zwitterion <-> NH4(+) + L-glutamate | intracellular | 1.4.1.13, 1.4.7.1, 3.5.1.2, 3.5.1.38, 4.3.3.6, 6.3.5.4, 6.3.5.5 | AZOBR_100228 or AZOBR_130018 | -
MNXR382_i: ATP:N-acetyl-L-glutamate 5-phosphotransferase | ATP + N-acetyl-L-glutamate(2-) <-> N-acetyl-L-gamma-glutamyl phosphate(3-) + ADP | intracellular | 2.7.2.8 | AZOBR_40136 | -
MNXR6117_i: N-Methylimidazolidine-2,4-dione amidohydrolase (ATP-hydrolysing) | 2 H(+) + N-carbamoylsarcosinate + ADP + phosphate <-> N-methylhydantoin + 2 H2O + ATP | intracellular | 3.5.2.14 | AZOBR_p120129 or AZOBR_p120130 or AZOBR_p270276 | -
MNXR6028_i: Creatinine amidohydrolase | creatinine + H2O <-> creatine zwitterion | intracellular | 3.5.2.10 | AZOBR_10509 or AZOBR_p270277 | -

Genes: AZOBR_110031, AZOBR_110032, AZOBR_110033, AZOBR_190007, AZOBR_10163, AZOBR_p140086, AZOBR_10032, AZOBR_p210091, AZOBR_180265, AZOBR_100228, AZOBR_130018, AZOBR_p230016, AZOBR_10447, AZOBR_10446, AZOBR_190008, AZOBR_p1120037, AZOBR_150127, AZOBR_40038, AZOBR_40136, AZOBR_100380, AZOBR_p1110080, AZOBR_p210181, AZOBR_p430040, AZOBR_p440118, AZOBR_p1120038, AZOBR_100037, AZOBR_p230015, AZOBR_10194, AZOBR_p110017, AZOBR_p410049, AZOBR_p120129, AZOBR_p120130, AZOBR_p270276, AZOBR_p250001, AZOBR_190025, AZOBR_p210123, AZOBR_p310148, AZOBR_p430041, AZOBR_p440056, AZOBR_130012, AZOBR_110057, AZOBR_10013, AZOBR_140284, AZOBR_p330003, AZOBR_40323, AZOBR_40319, AZOBR_130019, AZOBR_190009, AZOBR_40096, AZOBR_p170145, AZOBR_10509, AZOBR_p270277